# Purine metabolism - Paracoccus liaowanqingii
KEGG pathway plia00230
Organism: Paracoccus liaowanqingii (Prokaryotes > Bacteria > Alphaproteobacteria > Paracoccus)
The steps and any description are KEGG's general ones. This genome's genes are matched to them by orthology.
Only part of this genome's gene assignments is listed here.
Class: Metabolism > Nucleotide metabolism

## De novo purine biosynthesis, PRPP + glutamine => IMP (module M00048, complete in this genome)
Step 1: 5-Phospho-alpha-D-ribose 1-diphosphate + L-Glutamine => 5-Phosphoribosylamine. 5-Phosphoribosylamine + Diphosphate + L-Glutamate <=> L-Glutamine + 5-Phospho-alpha-D-ribose 1-diphosphate + H2O (R01072, EC 2.4.2.14). Catalysed by amidophosphoribosyltransferase: E4191_07265.
Step 2: 5-Phosphoribosylamine => 5'-Phosphoribosylglycinamide. ATP + 5-Phosphoribosylamine + Glycine <=> ADP + Orthophosphate + 5'-Phosphoribosylglycinamide (R04144, EC 6.3.4.13). Catalysed by phosphoribosylamine---glycine ligase: purD (E4191_09385).
Step 3: 5'-Phosphoribosylglycinamide => 5'-Phosphoribosyl-N-formylglycinamide. 10-Formyltetrahydrofolate + 5'-Phosphoribosylglycinamide <=> Tetrahydrofolate + 5'-Phosphoribosyl-N-formylglycinamide (R04325, EC 2.1.2.2). Catalysed by phosphoribosylglycinamide formyltransferase 1: E4191_04130.
Step 4: 5'-Phosphoribosyl-N-formylglycinamide => 2-(Formamido)-N1-(5'-phosphoribosyl)acetamidine. ATP + 5'-Phosphoribosyl-N-formylglycinamide + L-Glutamine + H2O <=> ADP + Orthophosphate + 2-(Formamido)-N1-(5'-phosphoribosyl)acetamidine + L-Glutamate (R04463, EC 6.3.5.3). Catalysed by phosphoribosylformylglycinamidine synthase subunit PurS: purS (E4191_11825); phosphoribosylformylglycinamidine synthase subunit PurQ / glutaminase: purQ (E4191_02960); phosphoribosylformylglycinamidine synthase subunit PurL: purL (E4191_05415).
Step 5: 2-(Formamido)-N1-(5'-phosphoribosyl)acetamidine => Aminoimidazole ribotide. ATP + 2-(Formamido)-N1-(5'-phosphoribosyl)acetamidine <=> ADP + Orthophosphate + Aminoimidazole ribotide (R04208, EC 6.3.3.1). Catalysed by phosphoribosylformylglycinamidine cyclo-ligase: E4191_04125.
Step 6: Aminoimidazole ribotide => 5-Carboxyamino-1-(5-phospho-D-ribosyl)imidazole. ATP + Aminoimidazole ribotide + HCO3- <=> ADP + Orthophosphate + 5-Carboxyamino-1-(5-phospho-D-ribosyl)imidazole (R07404, EC 6.3.4.18). Catalysed by 5-(carboxyamino)imidazole ribonucleotide synthase: E4191_07255.
Step 7: 5-Carboxyamino-1-(5-phospho-D-ribosyl)imidazole <=> 1-(5-Phospho-D-ribosyl)-5-amino-4-imidazolecarboxylate (R07405, EC 5.4.99.18). Catalysed by 5-(carboxyamino)imidazole ribonucleotide mutase: purE (E4191_07250).
Step 8: 1-(5-Phospho-D-ribosyl)-5-amino-4-imidazolecarboxylate <=> 1-(5'-Phosphoribosyl)-5-amino-4-(N-succinocarboxamide)-imidazole. ATP + 1-(5-Phospho-D-ribosyl)-5-amino-4-imidazolecarboxylate + L-Aspartate <=> ADP + Orthophosphate + 1-(5'-Phosphoribosyl)-5-amino-4-(N-succinocarboxamide)-imidazole (R04591, EC 6.3.2.6). Catalysed by phosphoribosylaminoimidazole-succinocarboxamide synthase: E4191_11830.
Step 9: 1-(5'-Phosphoribosyl)-5-amino-4-(N-succinocarboxamide)-imidazole <=> 1-(5'-Phosphoribosyl)-5-amino-4-imidazolecarboxamide. 1-(5'-Phosphoribosyl)-5-amino-4-(N-succinocarboxamide)-imidazole <=> Fumarate + 1-(5'-Phosphoribosyl)-5-amino-4-imidazolecarboxamide (R04559, EC 4.3.2.2). Catalysed by adenylosuccinate lyase: E4191_11260.
Step 10: 1-(5'-Phosphoribosyl)-5-amino-4-imidazolecarboxamide => 1-(5'-Phosphoribosyl)-5-formamido-4-imidazolecarboxamide. 10-Formyltetrahydrofolate + 1-(5'-Phosphoribosyl)-5-amino-4-imidazolecarboxamide <=> Tetrahydrofolate + 1-(5'-Phosphoribosyl)-5-formamido-4-imidazolecarboxamide (R04560, EC 2.1.2.3). Catalysed by phosphoribosylaminoimidazolecarboxamide formyltransferase / IMP cyclohydrolase: purH (E4191_00305).
Step 11: 1-(5'-Phosphoribosyl)-5-formamido-4-imidazolecarboxamide <=> IMP. IMP + H2O <=> 1-(5'-Phosphoribosyl)-5-formamido-4-imidazolecarboxamide (R01127, EC 3.5.4.10). Catalysed by phosphoribosylaminoimidazolecarboxamide formyltransferase / IMP cyclohydrolase: purH.

## Adenine ribonucleotide degradation, AMP => Urate (module M00958, complete in this genome)
Step 1: AMP => IMP. Reaction R00181.
Step 2: IMP => Inosine. IMP + H2O <=> Inosine + Orthophosphate (R01126, EC 3.1.3.5). Catalysed by 5'/3'-nucleotidase: surE (E4191_12770); 5'-nucleotidase / UDP-sugar diphosphatase: E4191_06605.
Step 3: From the substrate of step 1: AMP => Adenosine. AMP + H2O <=> Adenosine + Orthophosphate (R00183, EC 3.1.3.5). Catalysed by 5'/3'-nucleotidase: surE; 5'-nucleotidase / UDP-sugar diphosphatase: E4191_06605.
Step 4: Adenosine => Inosine. Adenosine + H2O <=> Inosine + Ammonia (R01560, EC 3.5.4.4). Catalysed by adenosine deaminase: E4191_06870; purine-nucleoside/S-methyl-5'-thioadenosine phosphorylase / adenosine deaminase: pgeF (E4191_07200).
Step 5: Inosine <=> Hypoxanthine. Inosine + Orthophosphate <=> Hypoxanthine + alpha-D-Ribose 1-phosphate (R01863, EC 2.4.2.1). Catalysed by purine-nucleoside phosphorylase: E4191_02590; purine-nucleoside/S-methyl-5'-thioadenosine phosphorylase / adenosine deaminase: pgeF.
Step 6: Hypoxanthine => Xanthine. Hypoxanthine + NAD+ + H2O <=> Xanthine + NADH + H+ (R01768, EC 1.17.1.4). Catalysed by xanthine dehydrogenase YagR molybdenum-binding subunit: E4191_08800, E4191_17095; xanthine dehydrogenase YagS FAD-binding subunit: E4191_08805, E4191_17090; xanthine dehydrogenase small subunit: xdhA (E4191_04705); xanthine dehydrogenase large subunit: xdhB (E4191_04710); xanthine dehydrogenase YagT iron-sulfur-binding subunit: E4191_08810, E4191_17085.
Step 7: Xanthine => Urate. Xanthine + NAD+ + H2O <=> Urate + NADH + H+ (R02103, EC 1.17.1.4). Catalysed by xanthine dehydrogenase YagR molybdenum-binding subunit: E4191_08800, E4191_17095; xanthine dehydrogenase YagS FAD-binding subunit: E4191_08805, E4191_17090; xanthine dehydrogenase small subunit: xdhA; xanthine dehydrogenase large subunit: xdhB; xanthine dehydrogenase YagT iron-sulfur-binding subunit: E4191_08810, E4191_17085.

## Adenine ribonucleotide biosynthesis, IMP => ADP,ATP (module M00049, complete in this genome)
Step 1: IMP => N6-(1,2-Dicarboxyethyl)-AMP. GTP + IMP + L-Aspartate <=> GDP + Orthophosphate + N6-(1,2-Dicarboxyethyl)-AMP (R01135, EC 6.3.4.4). Catalysed by adenylosuccinate synthase: E4191_06800.
Step 2: N6-(1,2-Dicarboxyethyl)-AMP => AMP. N6-(1,2-Dicarboxyethyl)-AMP <=> Fumarate + AMP (R01083, EC 4.3.2.2). Catalysed by adenylosuccinate lyase: E4191_11260.
Step 3: AMP <=> ADP. ATP + AMP <=> 2 ADP (R00127, EC 2.7.4.3). Catalysed by adenylate kinase: E4191_12995.
Step 4: ADP <=> ATP. ATP + NDP <=> ADP + Nucleoside triphosphate (R00331, EC 2.7.4.6). Catalysed by nucleoside-diphosphate kinase: E4191_13655.

## Guanine ribonucleotide degradation, GMP => Urate (module M00959, complete in this genome)
Step 1: GMP => Guanosine. GMP + H2O <=> Guanosine + Orthophosphate (R01227, EC 3.1.3.5). Catalysed by 5'/3'-nucleotidase: surE; 5'-nucleotidase / UDP-sugar diphosphatase: E4191_06605.
Step 2: Guanosine <=> Guanine. Guanosine + Orthophosphate <=> Guanine + alpha-D-Ribose 1-phosphate (R02147, EC 2.4.2.1). Catalysed by purine-nucleoside phosphorylase: E4191_02590; purine-nucleoside/S-methyl-5'-thioadenosine phosphorylase / adenosine deaminase: pgeF.
Step 3: Guanine => Xanthine. Guanine + H2O <=> Xanthine + Ammonia (R01676, EC 3.5.4.3). Catalysed by guanine deaminase: guaD (E4191_04720).
Step 4: Xanthine => Urate. Reaction R02103 (E4191_08800, E4191_17095, E4191_08805, E4191_17090, xdhA, xdhB, E4191_08810, E4191_17085), as in step 7 of module M00958.

## Guanine ribonucleotide biosynthesis, IMP => GDP,GTP (module M00050, partly present)
Step 1: IMP => Xanthosine 5'-phosphate. Reaction R01130.
Step 2: Xanthosine 5'-phosphate => GMP. ATP + Xanthosine 5'-phosphate + Ammonia <=> AMP + Diphosphate + GMP (R01230, EC 6.3.5.2). Catalysed by GMP synthase (glutamine-hydrolysing): E4191_03875, guaA (E4191_05080), E4191_10425. Alternatively: ATP + Xanthosine 5'-phosphate + L-Glutamine + H2O <=> AMP + Diphosphate + GMP + L-Glutamate (R01231, EC 6.3.5.2). Catalysed by GMP synthase (glutamine-hydrolysing): E4191_03875, guaA, E4191_10425.
Step 3: GMP <=> GDP. ATP + GMP <=> ADP + GDP (R00332, EC 2.7.4.8). Catalysed by guanylate kinase: E4191_08945.
Step 4: GDP <=> GTP. ATP + GDP <=> ADP + GTP (R00330, EC 2.7.4.6). Catalysed by nucleoside-diphosphate kinase: E4191_13655.

## Deoxyribonucleotide biosynthesis, ADP/GDP/CDP/UDP => dATP/dGTP/dCTP/dUTP (module M00053, partly present)
Step 1: ADP => dADP. dADP + Thioredoxin disulfide + H2O <=> Thioredoxin + ADP (R02017, EC 1.17.4.1). Catalysed by ribonucleoside-diphosphate reductase alpha chain: E4191_07045, E4191_08260.
Step 2: dADP <=> dATP. ATP + dADP <=> ADP + dATP (R01137, EC 2.7.4.6). Catalysed by nucleoside-diphosphate kinase: E4191_13655.
Step 3: New starting compound: GDP => dGDP. dGDP + Thioredoxin disulfide + H2O <=> GDP + Thioredoxin (R02019, EC 1.17.4.1). Catalysed by ribonucleoside-diphosphate reductase alpha chain: E4191_07045, E4191_08260.
Step 4: dGDP <=> dGTP. ATP + dGDP <=> ADP + dGTP (R01857, EC 2.7.4.6). Catalysed by nucleoside-diphosphate kinase: E4191_13655.
Step 5: New starting compound: CDP => dCDP. dCDP + Thioredoxin disulfide + H2O <=> Thioredoxin + CDP (R02024, EC 1.17.4.1). Catalysed by ribonucleoside-diphosphate reductase alpha chain: E4191_07045, E4191_08260.
Step 6: dCDP => dCTP. ATP + dCDP <=> ADP + dCTP (R02326, EC 2.7.4.6). Catalysed by nucleoside-diphosphate kinase: E4191_13655.
Step 7: New starting compound: UDP => dUDP. dUDP + Thioredoxin disulfide + H2O <=> Thioredoxin + UDP (R02018, EC 1.17.4.1). Catalysed by ribonucleoside-diphosphate reductase alpha chain: E4191_07045, E4191_08260.
Step 8: dUDP => dUTP. ATP + dUDP <=> ADP + dUTP (R02331, EC 2.7.4.6). Catalysed by nucleoside-diphosphate kinase: E4191_13655.

## Further reactions
5-Hydroxyisourate => 5-Hydroxy-2-oxo-4-ureido-2,5-dihydro-1H-imidazole-5-carboxylate. 5-Hydroxyisourate + H2O <=> 5-Hydroxy-2-oxo-4-ureido-2,5-dihydro-1H-imidazole-5-carboxylate (R06601, EC 3.5.2.17). Catalysed by 5-hydroxyisourate hydrolase: uraH (E4191_04690).
(S)-Allantoin <=> Allantoate. (S)-Allantoin + H2O <=> Allantoate (R02425, EC 3.5.2.5). Catalysed by allantoinase: puuE (E4191_04675).
D-Ribose 5-phosphate => 5-Phospho-alpha-D-ribose 1-diphosphate. ATP + D-Ribose 5-phosphate <=> AMP + 5-Phospho-alpha-D-ribose 1-diphosphate (R01049, EC 2.7.6.1). Catalysed by ribose-phosphate pyrophosphokinase: E4191_09390.
1-(5'-Phosphoribosyl)-5-amino-4-imidazolecarboxamide <=> 5-Amino-4-imidazolecarboxyamide. 1-(5'-Phosphoribosyl)-5-amino-4-imidazolecarboxamide + Diphosphate <=> 5-Amino-4-imidazolecarboxyamide + 5-Phospho-alpha-D-ribose 1-diphosphate (R04378, EC 2.4.2.7). Catalysed by adenine phosphoribosyltransferase: E4191_03245.
AMP => Adenine. AMP + H2O <=> Adenine + D-Ribose 5-phosphate (R00182, EC 3.2.2.4). Catalysed by AMP nucleosidase: E4191_00065.
Adenine => Hypoxanthine. Adenine + H2O <=> Hypoxanthine + Ammonia (R01244, EC 3.5.4.2). Catalysed by adenine deaminase: ade (E4191_09345).
Adenine <=> Deoxyadenosine. Deoxyadenosine + Orthophosphate <=> Adenine + 2-Deoxy-D-ribose 1-phosphate (R02557, EC 2.4.2.1). Catalysed by purine-nucleoside phosphorylase: E4191_02590.
dAMP <=> dADP. ATP + dAMP <=> ADP + dADP (R01547, EC 2.7.4.3). Catalysed by adenylate kinase: E4191_12995.
dAMP <=> Deoxyadenosine. dAMP + H2O <=> Deoxyadenosine + Orthophosphate (R02088, EC 3.1.3.5, 3.1.3.89). Catalysed by 5'/3'-nucleotidase: surE; 5'-nucleotidase: E4191_15130; 5'-nucleotidase / UDP-sugar diphosphatase: E4191_06605.
Deoxyadenosine => Deoxyinosine. Deoxyadenosine + H2O <=> Deoxyinosine + Ammonia (R02556, EC 3.5.4.4). Catalysed by adenosine deaminase: E4191_06870.
Deoxyinosine <=> Hypoxanthine. Deoxyinosine + Orthophosphate <=> Hypoxanthine + 2-Deoxy-D-ribose 1-phosphate (R02748, EC 2.4.2.1). Catalysed by purine-nucleoside phosphorylase: E4191_02590.
AMP <=> Adenine. AMP + Diphosphate <=> Adenine + 5-Phospho-alpha-D-ribose 1-diphosphate (R00190, EC 2.4.2.7). Catalysed by adenine phosphoribosyltransferase: E4191_03245.
Adenosine <=> Adenine. Adenosine + Orthophosphate <=> Adenine + alpha-D-Ribose 1-phosphate (R01561, EC 2.4.2.1). Catalysed by purine-nucleoside phosphorylase: E4191_02590; purine-nucleoside/S-methyl-5'-thioadenosine phosphorylase / adenosine deaminase: pgeF.
Xanthine => Xanthosine 5'-phosphate. Xanthosine 5'-phosphate + Diphosphate <=> Xanthine + 5-Phospho-alpha-D-ribose 1-diphosphate (R02142, EC 2.4.2.22). Catalysed by xanthine phosphoribosyltransferase: E4191_06955.
Xanthosine 5'-phosphate => Xanthosine. Xanthosine 5'-phosphate + H2O <=> Xanthosine + Orthophosphate (R02719, EC 3.1.3.5). Catalysed by 5'/3'-nucleotidase: surE; 5'-nucleotidase / UDP-sugar diphosphatase: E4191_06605.
Xanthosine <=> Xanthine. Xanthosine + Orthophosphate <=> Xanthine + alpha-D-Ribose 1-phosphate (R02297, EC 2.4.2.1). Catalysed by purine-nucleoside phosphorylase: E4191_02590.
Allantoate => (S)-Ureidoglycine. Allantoate + H2O <=> (S)-Ureidoglycine + Ammonia + CO2 (R02423, EC 3.5.3.9). Catalysed by allantoate deiminase: E4191_08785.
(S)-Ureidoglycine => (S)-Ureidoglycolate. (S)-Ureidoglycine + H2O <=> (S)-Ureidoglycolate + Ammonia (R05554, EC 3.5.3.26). Catalysed by (S)-ureidoglycine aminohydrolase: E4191_04670.
(S)-Ureidoglycolate <=> Urea + Glyoxylate. (S)-Ureidoglycolate <=> Glyoxylate + Urea (R00776, EC 4.3.2.3). Catalysed by ureidoglycolate lyase: E4191_01590.
Urea => HCO3- + Ammonia. Urea + 2 H2O <=> HCO3- + 2 Ammonia (R13420, EC 3.5.1.5). Catalysed by urease subunit alpha: ureC (E4191_13685); urease subunit beta: E4191_13680; urease subunit gamma: E4191_13675.
Oxamate => Oxalate + Ammonia. Oxamate + H2O <=> Oxalate + Ammonia (R11617, EC 3.5.1.126). Catalysed by oxamate amidohydrolase: E4191_20105.
ATP => AMP. ATP + H2O <=> AMP + Diphosphate (R00087, EC 3.6.1.9). Catalysed by nucleoside triphosphate diphosphatase: mazG (E4191_11530).
ATP => 3',5'-Cyclic AMP. ATP <=> 3',5'-Cyclic AMP + Diphosphate (R00089, EC 4.6.1.1). Catalysed by adenylate cyclase: E4191_00610, E4191_00620, E4191_22720.
3',5'-Cyclic AMP => AMP. 3',5'-Cyclic AMP + H2O <=> AMP (R00191, EC 3.1.4.53). Catalysed by 3',5'-cyclic-AMP phosphodiesterase: E4191_10710.
Guanine => GMP. GMP + Diphosphate <=> Guanine + 5-Phospho-alpha-D-ribose 1-diphosphate (R01229, EC 2.4.2.22). Catalysed by xanthine phosphoribosyltransferase: E4191_06955.
dGTP => dGMP. dGTP + H2O <=> dGMP + Diphosphate (R01855, EC 3.6.1.-). Catalysed by XTP/dITP diphosphohydrolase: E4191_14905.
dGMP <=> Deoxyguanosine. dGMP + H2O <=> Deoxyguanosine + Orthophosphate (R01968, EC 3.1.3.5, 3.1.3.89). Catalysed by 5'/3'-nucleotidase: surE; 5'-nucleotidase: E4191_15130; 5'-nucleotidase / UDP-sugar diphosphatase: E4191_06605.
dGMP <=> dGDP. ATP + dGMP <=> ADP + dGDP (R02090, EC 2.7.4.8). Catalysed by guanylate kinase: E4191_08945.
N6-Succino-2-amino-2'-deoxyadenylate => dZMP. N6-Succino-2-amino-2'-deoxyadenylate <=> dZMP + Fumarate (R12851, EC 4.3.2.2). Catalysed by adenylosuccinate lyase: E4191_11260.
dZMP => dZDP. dZMP + ATP <=> dZDP + ADP (R12852, EC 2.7.4.8). Catalysed by guanylate kinase: E4191_08945.
dZDP => dZTP. dZDP + ATP <=> dZTP + ADP (R12853, EC 2.7.4.6). Catalysed by nucleoside-diphosphate kinase: E4191_13655.
Deoxyguanosine <=> Guanine. Deoxyguanosine + Orthophosphate <=> Guanine + 2-Deoxy-D-ribose 1-phosphate (R01969, EC 2.4.2.1). Catalysed by purine-nucleoside phosphorylase: E4191_02590.
dGTP => Deoxyguanosine. dGTP + H2O <=> Deoxyguanosine + Triphosphate (R01856, EC 3.1.5.1). Catalysed by dGTPase: E4191_04305.
GTP => GMP. GTP + H2O <=> GMP + Diphosphate (R00426, EC 3.6.1.9). Catalysed by nucleoside triphosphate diphosphatase: mazG.
GTP => Guanosine 3'-diphosphate 5'-triphosphate. ATP + GTP <=> AMP + Guanosine 3'-diphosphate 5'-triphosphate (R00429, EC 2.7.6.5). Catalysed by GTP diphosphokinase / guanosine-3',5'-bis(diphosphate) 3'-diphosphatase: E4191_13295.
Guanosine 3'-diphosphate 5'-triphosphate <=> Guanosine 3',5'-bis(diphosphate). Guanosine 3'-diphosphate 5'-triphosphate + H2O <=> Guanosine 3',5'-bis(diphosphate) + Orthophosphate (R03409, EC 3.6.1.11, 3.6.1.40). Catalysed by exopolyphosphatase / guanosine-5'-triphosphate,3'-diphosphate pyrophosphatase: E4191_05140, E4191_08395.
Guanosine 3',5'-bis(diphosphate) <=> GDP. Guanosine 3',5'-bis(diphosphate) + H2O <=> GDP + Diphosphate (R00336, EC 3.1.7.2). Catalysed by GTP diphosphokinase / guanosine-3',5'-bis(diphosphate) 3'-diphosphatase: E4191_13295.
GTP => 3',5'-Cyclic GMP. GTP <=> 3',5'-Cyclic GMP + Diphosphate (R00434, EC 4.6.1.1). Catalysed by adenylate cyclase: E4191_00610, E4191_00620, E4191_22720.
IDP <=> ITP. ATP + IDP <=> ADP + ITP (R00722, EC 2.7.4.6). Catalysed by nucleoside-diphosphate kinase: E4191_13655.
ITP => IMP. ITP + H2O <=> IMP + Diphosphate (R00720, EC 3.6.1.66). Catalysed by XTP/dITP diphosphohydrolase: E4191_14905; nucleoside triphosphate diphosphatase: mazG.
alpha-D-Ribose 1-phosphate <=> D-Ribose 5-phosphate (R01057, EC 5.4.2.7). Catalysed by phosphopentomutase: E4191_06865.
XTP => Xanthosine 5'-phosphate. XTP + H2O <=> Xanthosine 5'-phosphate + Diphosphate (R02720, EC 3.6.1.66). Catalysed by XTP/dITP diphosphohydrolase: E4191_14905.
dIDP <=> dITP. ATP + dIDP <=> ADP + dITP (R03530, EC 2.7.4.6). Catalysed by nucleoside-diphosphate kinase: E4191_13655.
dITP => 2'-Deoxyinosine 5'-phosphate. dITP + H2O <=> 2'-Deoxyinosine 5'-phosphate + Diphosphate (R03531, EC 3.6.1.66). Catalysed by XTP/dITP diphosphohydrolase: E4191_14905.
2',3'-Cyclic AMP => 3'-AMP. 2',3'-Cyclic AMP + H2O <=> 3'-AMP (R03537, EC 3.1.4.16). Catalysed by 2',3'-cyclic-nucleotide 2'-phosphodiesterase / 3'-nucleotidase: E4191_14570; 2',3'-cyclic-nucleotide 2'-phosphodiesterase: E4191_04635.
3'-AMP => Adenosine. 3'-AMP + H2O <=> Adenosine + Orthophosphate (R01562, EC 3.1.3.6). Catalysed by 2',3'-cyclic-nucleotide 2'-phosphodiesterase / 3'-nucleotidase: E4191_14570; 5'/3'-nucleotidase: surE.
2',3'-Cyclic GMP => Guanosine 3'-phosphate. 2',3'-Cyclic GMP + H2O <=> Guanosine 3'-phosphate (R05135, EC 3.1.4.16). Catalysed by 2',3'-cyclic-nucleotide 2'-phosphodiesterase / 3'-nucleotidase: E4191_14570; 2',3'-cyclic-nucleotide 2'-phosphodiesterase: E4191_04635.
Guanosine 3'-phosphate => Guanosine. Guanosine 3'-phosphate + H2O <=> Guanosine + Orthophosphate (R02148, EC 3.1.3.6). Catalysed by 2',3'-cyclic-nucleotide 2'-phosphodiesterase / 3'-nucleotidase: E4191_14570; 5'/3'-nucleotidase: surE.
Sulfate => Adenylyl sulfate. ATP + Sulfate <=> Diphosphate + Adenylyl sulfate (R00529, EC 2.7.7.4). Catalysed by sulfate adenylyltransferase: E4191_07220.

## Modules complete in this genome
De novo purine biosynthesis, PRPP + glutamine => IMP (M00048)
Adenine ribonucleotide biosynthesis, IMP => ADP,ATP (M00049)
PRPP biosynthesis, ribose-5P => PRPP (M00005)
Guanine ribonucleotide degradation, GMP => Urate (M00959)
Adenine ribonucleotide degradation, AMP => Urate (M00958)
